A KEGG organism pathway
Organism: Mus caroli (Ryukyu mouse) (Eukaryotes > Animals > Mammals > Rodents)
Genes are placed on KEGG's reference pathway by orthology. The organism may not use every step.

Interactions and regulation (reference wiring, genes placed by orthology):
- Fabp2 binds Fatty acid.
- Fabp1 binds Fatty acid.

Genes:
- 110283774: acetyl-CoA acetyltransferase, cytosolic [K00626; EC 2.3.1.9]
- 110283775: acetyl-CoA acetyltransferase, cytosolic-like [K00626; EC 2.3.1.9]
- Acat1 (110301944): acetyl-CoA acetyltransferase, mitochondrial [K00626; EC 2.3.1.9]
- Pla2g12a (110291110): group XIIA secretory phospholipase A2 isoform X1 [K01047; EC 3.1.1.4]
- Pla2g5 (110292815): calcium-dependent phospholipase A2 [K01047; EC 3.1.1.4]
- Pla2g2a (110292816): phospholipase A2, membrane associated [K01047; EC 3.1.1.4]
- Pla2g2c (110293160): putative inactive group IIC secretory phospholipase A2 [K01047; EC 3.1.1.4]
- Pla2g2d (110293232): group IID secretory phospholipase A2 [K01047; EC 3.1.1.4]
- Pla2g2e (110293697): group IIE secretory phospholipase A2 [K01047; EC 3.1.1.4]
- Pla2g2f (110293705): group IIF secretory phospholipase A2 [K01047; EC 3.1.1.4]
- Pla2g1b (110295155): phospholipase A2 isoform X1 [K01047; EC 3.1.1.4]
- Pla2g12b (110303363): group XIIB secretory phospholipase A2-like protein isoform X1 [K01047; EC 3.1.1.4]
- Pla2g3 (110306129): group 3 secretory phospholipase A2 [K01047; EC 3.1.1.4]
- 110311666: group 10 secretory phospholipase A2 [K01047; EC 3.1.1.4]
- Plpp3 (110292859): phospholipid phosphatase 3 [K01080; EC 3.1.3.4, 3.1.3.113, 3.1.3.114, 3.1.3.115]
- Plpp2 (110303185): phospholipid phosphatase 2 isoform X1 [K01080; EC 3.1.3.4, 3.1.3.113, 3.1.3.114, 3.1.3.115]
- Plpp1 (110307554): phospholipid phosphatase 1 isoform X1 [K01080; EC 3.1.3.4, 3.1.3.113, 3.1.3.114, 3.1.3.115]
- Abca1 (110292559): ATP-binding cassette, subfamily A (ABC1), member 1 [K05641]
- Abcg5 (110283682): ATP-binding cassette sub-family G member 5 [K05683]
- Abcg8 (110283681): ATP-binding cassette sub-family G member 8 isoform X2 [K05684]
- Cd36 (110294084): platelet glycoprotein 4 [K06259]
- Slc27a1 (110300660): solute carrier family 27 (fatty acid transporter), member 1/4 [K08745; EC 6.2.1.-]
- Slc27a4 (110312345): solute carrier family 27 (fatty acid transporter), member 1/4 [K08745; EC 6.2.1.-]
- Fabp1 (110296809): fatty acid-binding protein, liver [K08750]
- Fabp2 (110291596): fatty acid-binding protein 2, intestinal [K08751]
- Apoa1 (110302180): apolipoprotein A-I [K08757]
- Apoa4 (110301235): apolipoprotein A-IV [K08760]
- Dgat1 (110310326): diacylglycerol O-acyltransferase 1 [K11155; EC 2.3.1.20, 2.3.1.75, 2.3.1.76]
- Dgat2 (110298238): diacylglycerol O-acyltransferase 2 [K11160; EC 2.3.1.20, 2.3.1.75]
- Cel (110290147): bile salt-activated lipase [K12298; EC 3.1.1.3, 3.1.1.13]
- Agpat2 (110310160): 1-acyl-sn-glycerol-3-phosphate acyltransferase beta [K13509; EC 2.3.1.51]
- Agpat1 (110312431): 1-acyl-sn-glycerol-3-phosphate acyltransferase alpha isoform X1 [K13509; EC 2.3.1.51]
- Scarb1 (110294031): scavenger receptor class B member 1 isoform X1 [K13885]
- Pnlip (110285875): pancreatic triacylglycerol lipase [K14073; EC 3.1.1.3]
- Pnliprp1 (110285749): pancreatic lipase-related protein 1 [K14074; EC 3.1.1.3]
- Pnliprp2 (110285618): pancreatic lipase-related protein 2 [K14075; EC 3.1.1.3]
- Lipf (110285414): gastric triacylglycerol lipase [K14452; EC 3.1.1.3]
- Got2 (110300885): aspartate aminotransferase, mitochondrial [K14455; EC 2.6.1.1]
- Mogat2 (110299317): 2-acylglycerol O-acyltransferase 2 [K14457; EC 2.3.1.22]
- Clps (110284190): colipase [K14460]
- Npc1l1 (110305663): Niemann-Pick C1-like protein 1 [K14461]
- Apob (110306455): apolipoprotein B-100 [K14462]
- Mttp (110290714): microsomal triglyceride transfer protein large subunit [K14463]

The pathway described above: Fat digestion and absorption - Mus caroli (Ryukyu mouse)
KEGG pathway mcal04975
Class: Organismal Systems > Digestive system
